Triacylglycerol biosynthesis in Microlunatus parietis

Class: Glycerolipid metabolism. Proteins placed by automatic annotation (unreviewed entries).

Member: diacylglycerol O-acyltransferase (EC 2.3.1.20). Genes: BKA15_001082 (A0A7Y9I3T0)
  an acyl-CoA + a 1,2-diacyl-sn-glycerol = a triacyl-sn-glycerol + CoA [RHEA:10868]
